Organism: Rattus norvegicus (translated from human by orthology)

Regulation collected from pathway and interaction resources:
A0A8I5Y5L2 activates [this gene product] [KEGG, SIGNOR; PMID 30485418]
A6J4J4 acts on [this gene product] [SPIKE; PMID 17525332]
Rab7a (Ras-related protein Rab-7a) inhibits [this gene product] [SIGNOR; PMID 30485418]
A0A0G2JSI8 regulates transcription of [this gene product] [HTRIdb; PMID 20610535]
Binding partners, no direction known: Ywhab [DOMINO, HINT, HPRD, IntAct, SPIKE; PMID 15324660, 17353931, 33961781, 35271311, 36931259, 17145710]

Target: Als2
Identifier: P0C5Y8
Protein name: Alsin